(R,R)-butane-2,3-diol biosynthesis in Limosilactobacillus albertensis

Class: Polyol metabolism. Proteins placed by automatic annotation (unreviewed entries).

Sub-pathway: (R,R)-butane-2,3-diol from pyruvate
Step 2 of 3: acetolactate decarboxylase (EC 4.1.1.5). Genes: budA (H5S40_08185, A0A7W3TSN9)
  (2S)-2-acetolactate + H(+) = (R)-acetoin + CO2 [RHEA:21580]
